Proline biosynthesis in Hafnia alvei FB1

Genome GCF_000597785.2 (Gammaproteobacteria); 3 of 4 orthologous groups present.

- ProB, Glutamate 5-kinase (COG0263; EC 2.7.2.11): AT03_RS17165 (WP_025800157.1, 367 aa)
  L-glutamate + ATP = L-glutamyl 5-phosphate + ADP
- ProA, Gamma-glutamyl phosphate reductase (COG0014; EC 1.2.1.41): AT03_RS17160 (WP_025800156.1, 417 aa)
  L-glutamate 5-semialdehyde + phosphate + NADP(+) = L-glutamyl 5-phosphate + NADPH + H(+)
- ProC, Pyrroline-5-carboxylate reductase (COG0345; EC 1.5.1.2): AT03_RS21270 (WP_025799555.1, 269 aa)
  (1) L-proline + NAD(+) = (S)-1-pyrroline-5-carboxylate + NADH + 2 H(+). (2) L-proline + NADP(+) = (S)-1-pyrroline-5-carboxylate + NADPH + 2 H(+)
Not found in this genome: OCDMu (COG2423)
